RIG-I-like receptor signaling pathway - Ornithorhynchus anatinus (platypus)
KEGG pathway oaa04622
Organism: Ornithorhynchus anatinus (platypus) (Eukaryotes > Animals > Mammals > Monotremata)
Projected from a reference pathway through KEGG orthologs, so not all of it need apply to this organism.
Class: Organismal Systems > Immune system

[Interactions and regulation (reference wiring, genes placed by orthology)]
  COIL activates RIGI by ubiquitination.
  CYLD inhibits RIGI.
  ATG5 binds RIGI.
  SIKE1 inhibits IKBKE.
  DDX3X binds TBK1.
  TRADD binds TRAF3, TANK and the complex of FADD + RIPK1.
  TRAF3 binds TANK.
  The complex of TANK + AZI2 + TBKBP1 activates IKBKG.
  FADD activates the complex of CASP8/100087835 [CASP8] + 100092695 [CASP10].
  The complex of CASP8/100087835 [CASP8] + 100092695 [CASP10] indirectly activates the complex of CHUK + IKBKB + IKBKG.
  MAP3K7 indirectly activates NFKB1/RELA/100081469 [NFKB1] and MAPK13/MAPK12/MAPK11.
  NFKB1/RELA/100081469 [NFKB1] induces expression of IFNK/IFN1/IFN3, IFNB1, TNF and IL12A/IL12B.
  IKBKB phosphorylates NFKBIA.
  NFKBIA dissociates from NFKB1/RELA/100081469 [NFKB1].
  TRAF6 activates MAP3K1.
  MAP3K1 indirectly activates NFKB1/RELA/100081469 [NFKB1], MAPK9/MAPK8/MAPK10 and MAPK13/MAPK12/MAPK11.

[Genes]
  RIGI (100078060): DEAD (Asp-Glu-Ala-Asp) box polypeptide 58 [K12646; EC 5.6.2.6]
  TRAF3 (100075919): TNF receptor-associated factor 3 [K03174]
  TANK (100077165): TRAF family member-associated NF-kappa-B activator-like [K12650]
  AZI2 (100075067): 5-azacytidine-induced protein 2-like [K12651]
  TBKBP1 (100079127): TANK-binding kinase 1-binding protein 1-like [K12652]
  IKBKG (100073613): NF-kappa-B essential modulator-like [K07210]
  TBK1 (100076520): TANK-binding kinase 1 [K05410; EC 2.7.11.10]
  IKBKE (100077063): inhibitor of kappa light polypeptide gene enhancer in B-cells, kinase epsilon [K07211; EC 2.7.11.10]
  IFNK (100075136): type I interferon 2 [K05414]
  IFN1 (100075287): type I interferon 1 [K05414]
  IFN3 (100075323): type I interferon 3 [K05414]
  IFNB1 (100082925): type I interferon 6 [K05415]
  TRADD (100079508): tumor necrosis factor receptor type 1-associated DEATH domain protein-like [K03171]
  FADD (100075638): protein FADD-like [K02373]
  RIPK1 (100079746): receptor-interacting serine/threonine-protein kinase 1-like [K02861; EC 2.7.11.1]
  CASP8 (100082949): caspase-8-like [K04398; EC 3.4.22.61]
  100087835: caspase-8-like [K04398; EC 3.4.22.61]
  100092695: caspase-10-like [K04400; EC 3.4.22.63]
  CHUK (100082351): conserved helix-loop-helix ubiquitous kinase [K04467; EC 2.7.11.10]
  IKBKB (100078925): inhibitor of kappa light polypeptide gene enhancer in B-cells, kinase beta [K07209; EC 2.7.11.10]
  NFKBIA (100090081): NF-kappa-B inhibitor alpha-like [K04734]
  NFKB1 (100083819): nuclear factor NF-kappa-B p105 subunit-like [K02580]
  100081469: nuclear factor NF-kappa-B p105 subunit-like [K02580]
  RELA (100074633): transcription factor p65-like [K04735]
  MAP3K7 (100076229): mitogen-activated protein kinase kinase kinase 7 [K04427; EC 2.7.11.25]
  TRAF6 (100077058): TNF receptor-associated factor 6-like [K03175; EC 2.3.2.27]
  MAP3K1 (100076612): mitogen-activated protein kinase kinase kinase 1-like [K04416; EC 2.7.11.25]
  MAPK9 (100073424): mitogen-activated protein kinase 9 [K04440; EC 2.7.11.24]
  MAPK8 (100076033): mitogen-activated protein kinase 8 [K04440; EC 2.7.11.24]
  MAPK10 (100082590): uncharacterized LOC100082590 [K04440; EC 2.7.11.24]
  MAPK13 (100078507): mitogen-activated protein kinase 13-like [K04441; EC 2.7.11.24]
  MAPK12 (100093026): mitogen-activated protein kinase 12-like [K04441; EC 2.7.11.24]
  MAPK11 (100091330): mitogen-activated protein kinase 11-like [K04441; EC 2.7.11.24]
  TNF (100085643): tumor necrosis factor-like [K03156]
  IL12A (100086041): uncharacterized LOC100086041 [K05406]
  IL12B (100074930): interleukin-12 subunit beta-like [K05425]
  COIL (100093428): uncharacterized LOC100093428 [K10652; EC 2.3.2.27]
  CYLD (100090868): cylindromatosis (turban tumor syndrome) [K08601; EC 3.4.19.12]
  ATG5 (100081430): autophagy protein 5-like [K08339]
  100077997: transmembrane protein 173-like [K12654]
  SIKE1 (100093231): suppressor of IKBKE 1-like [K12656]
  DDX3X (100082235): DEAD (Asp-Glu-Ala-Asp) box polypeptide 3, X-linked [K11594; EC 5.6.2.7]
  TKFC (100076247): dihydroxyacetone kinase 2 homolog (S. cerevisiae) [K00863; EC 2.7.1.28, 2.7.1.29, 4.6.1.15]
